# Lipopolysaccharide biosynthesis - Proteus sp. CD3
KEGG pathway prot00540
Organism: Proteus sp. CD3 (Prokaryotes > Bacteria > Enterobacteria > Proteus)
Derived from the reference map by orthology, which does not show that the pathway is active here.
Class: Metabolism > Glycan biosynthesis and metabolism

KDO2-lipid A biosynthesis, Raetz pathway, LpxL-LpxM type (module M00060, complete in this genome)
1) UDP-N-acetyl-alpha-D-glucosamine => UDP-3-O-(3-hydroxytetradecanoyl)-N-acetylglucosamine. (3R)-3-Hydroxytetradecanoyl-[acyl-carrier protein] + UDP-N-acetyl-alpha-D-glucosamine <=> Acyl-carrier protein + UDP-3-O-(3-hydroxytetradecanoyl)-N-acetylglucosamine (R04567, EC 2.3.1.129). Catalysed by UDP-N-acetylglucosamine acyltransferase: BTA34_13210.
2) UDP-3-O-(3-hydroxytetradecanoyl)-N-acetylglucosamine => UDP-3-O-(3-hydroxytetradecanoyl)-D-glucosamine. UDP-3-O-(3-hydroxytetradecanoyl)-N-acetylglucosamine + H2O <=> UDP-3-O-(3-hydroxytetradecanoyl)-D-glucosamine + Acetate (R04587, EC 3.5.1.108). Catalysed by UDP-3-O-[3-hydroxymyristoyl] N-acetylglucosamine deacetylase: BTA34_11790.
3) UDP-3-O-(3-hydroxytetradecanoyl)-D-glucosamine => UDP-2,3-bis(3-hydroxytetradecanoyl)glucosamine. UDP-3-O-(3-hydroxytetradecanoyl)-D-glucosamine + (3R)-3-Hydroxytetradecanoyl-[acyl-carrier protein] <=> UDP-2,3-bis(3-hydroxytetradecanoyl)glucosamine + Acyl-carrier protein (R04550, EC 2.3.1.191). Catalysed by UDP-3-O-[3-hydroxymyristoyl] glucosamine N-acyltransferase: BTA34_13220.
4) UDP-2,3-bis(3-hydroxytetradecanoyl)glucosamine => Lipid X. UDP-2,3-bis(3-hydroxytetradecanoyl)glucosamine + H2O <=> UMP + Lipid X (R04549, EC 3.6.1.54). Catalysed by UDP-2,3-diacylglucosamine hydrolase: BTA34_12700.
5) UDP-2,3-bis(3-hydroxytetradecanoyl)glucosamine + Lipid X => Lipid A disaccharide. UDP-2,3-bis(3-hydroxytetradecanoyl)glucosamine + Lipid X <=> UDP + Lipid A disaccharide (R04606, EC 2.4.1.182). Catalysed by lipid-A-disaccharide synthase: BTA34_13205.
6) Lipid A disaccharide => 2,3,2'3'-Tetrakis(3-hydroxytetradecanoyl)-D-glucosaminyl-1,6-beta-D-glucosamine 1,4'-bisphosphate. ATP + Lipid A disaccharide <=> ADP + 2,3,2'3'-Tetrakis(3-hydroxytetradecanoyl)-D-glucosaminyl-1,6-beta-D-glucosamine 1,4'-bisphosphate (R04657, EC 2.7.1.130). Catalysed by tetraacyldisaccharide 4'-kinase: BTA34_04835.
7) 2,3,2'3'-Tetrakis(3-hydroxytetradecanoyl)-D-glucosaminyl-1,6-beta-D-glucosamine 1,4'-bisphosphate => 3-Deoxy-D-manno-octulosonyl-lipid IV(A). 2,3,2'3'-Tetrakis(3-hydroxytetradecanoyl)-D-glucosaminyl-1,6-beta-D-glucosamine 1,4'-bisphosphate + CMP-3-deoxy-D-manno-octulosonate <=> 3-Deoxy-D-manno-octulosonyl-lipid IV(A) + CMP (R04658, EC 2.4.99.12). Catalysed by 3-deoxy-D-manno-octulosonic-acid transferase: BTA34_17025.
8) 3-Deoxy-D-manno-octulosonyl-lipid IV(A) => KDO2-lipid IVA. 3-Deoxy-D-manno-octulosonyl-lipid IV(A) + CMP-3-deoxy-D-manno-octulosonate <=> KDO2-lipid IVA + CMP (R05074, EC 2.4.99.13). Catalysed by 3-deoxy-D-manno-octulosonic-acid transferase: BTA34_17025.
9) KDO2-lipid IVA => Lauroyl-KDO2-lipid IV(A). Dodecanoyl-[acyl-carrier protein] + KDO2-lipid IVA <=> Lauroyl-KDO2-lipid IV(A) + Acyl-carrier protein (R05146, EC 2.3.1.241). Catalysed by Kdo2-lipid IVA lauroyltransferase/acyltransferase: BTA34_10065.
10) Lauroyl-KDO2-lipid IV(A) => KDO2-lipid A. Tetradecanoyl-[acp] + Lauroyl-KDO2-lipid IV(A) <=> KDO2-lipid A + Acyl-carrier protein (R05075, EC 2.3.1.243). Catalysed by lauroyl-Kdo2-lipid IVA myristoyltransferase: BTA34_08325.

Further reactions
- Undecaprenyl phosphate alpha-L-Ara4N + 2,3,2'3'-Tetrakis(3-hydroxytetradecanoyl)-D-glucosaminyl-1,6-beta-D-glucosamine 1,4'-bisphosphate => Lipid IIA. Undecaprenyl phosphate alpha-L-Ara4N + 2,3,2'3'-Tetrakis(3-hydroxytetradecanoyl)-D-glucosaminyl-1,6-beta-D-glucosamine 1,4'-bisphosphate <=> Lipid IIA + di-trans,poly-cis-Undecaprenyl phosphate (R09773, EC 2.4.2.43). Catalysed by 4-amino-4-deoxy-L-arabinose transferase: BTA34_03065, BTA34_06485.
- Lipid IIA => Lipid IIB. Palmitoylphosphatidylcholine + Lipid IIA <=> 2-Acyl-sn-glycero-3-phosphocholine + Lipid IIB (R12206, EC 2.3.1.251). Catalysed by lipid IVA palmitoyltransferase: BTA34_09545.
- 2,3,2'3'-Tetrakis(3-hydroxytetradecanoyl)-D-glucosaminyl-1,6-beta-D-glucosamine 1,4'-bisphosphate => Lipid IVB. Palmitoylphosphatidylcholine + 2,3,2'3'-Tetrakis(3-hydroxytetradecanoyl)-D-glucosaminyl-1,6-beta-D-glucosamine 1,4'-bisphosphate <=> 2-Acyl-sn-glycero-3-phosphocholine + Lipid IVB (R12187, EC 2.3.1.251). Catalysed by lipid IVA palmitoyltransferase: BTA34_09545.
- Undecaprenyl phosphate alpha-L-Ara4N + Lipid IVB => Lipid IIB. Undecaprenyl phosphate alpha-L-Ara4N + Lipid IVB <=> Lipid IIB + di-trans,poly-cis-Undecaprenyl phosphate (R12207, EC 2.4.2.43). Catalysed by 4-amino-4-deoxy-L-arabinose transferase: BTA34_03065, BTA34_06485.
- Deacyl-lipid IVA => Deacyl-lipid IVB. Palmitoylphosphatidylcholine + Deacyl-lipid IVA <=> 2-Acyl-sn-glycero-3-phosphocholine + Deacyl-lipid IVB (R12200, EC 2.3.1.251). Catalysed by lipid IVA palmitoyltransferase: BTA34_09545.
- KDO2-lipid IVA => (9Z)-Hexadec-9-enoyl-KDO2-lipid IV(A). Hexadecenoyl-[acyl-carrier protein] + KDO2-lipid IVA <=> (9Z)-Hexadec-9-enoyl-KDO2-lipid IV(A) + Acyl-carrier protein (R10906, EC 2.3.1.242). Catalysed by KDO2-lipid IV(A) palmitoleoyltransferase: BTA34_05135.
- (9Z)-Hexadec-9-enoyl-KDO2-lipid IV(A) => Palmitoleoyl-myristoyl-KDO2-lipid A. Tetradecanoyl-[acp] + (9Z)-Hexadec-9-enoyl-KDO2-lipid IV(A) <=> Palmitoleoyl-myristoyl-KDO2-lipid A + Acyl-carrier protein (R12197, EC 2.3.1.243). Catalysed by lauroyl-Kdo2-lipid IVA myristoyltransferase: BTA34_08325.
- Undecaprenyl phosphate alpha-L-Ara4N + KDO2-lipid A => alpha-Kdo-(2->4)-alpha-Kdo-(2->6)-[4-P-L-Ara4N]-lipid A. KDO2-lipid A + Undecaprenyl phosphate alpha-L-Ara4N <=> alpha-Kdo-(2->4)-alpha-Kdo-(2->6)-[4-P-L-Ara4N]-lipid A + di-trans,poly-cis-Undecaprenyl phosphate (R09781, EC 2.4.2.43). Catalysed by 4-amino-4-deoxy-L-arabinose transferase: BTA34_03065, BTA34_06485.
- KDO2-lipid A => KDO2-lipid A 1-diphosphate. di-trans,poly-cis-Undecaprenyl diphosphate + KDO2-lipid A <=> di-trans,poly-cis-Undecaprenyl phosphate + KDO2-lipid A 1-diphosphate (R11186, EC 2.7.4.29). Catalysed by Kdo2-lipid A phosphotransferase: BTA34_05250.
- KDO2-lipid A => PEtN-KDO2-lipid A. Phosphatidylethanolamine + KDO2-lipid A <=> 1,2-Diacyl-sn-glycerol + PEtN-KDO2-lipid A (R11204, EC 2.7.8.42). Catalysed by KDO II ethanolaminephosphotransferase: BTA34_00875.
- KDO2-lipid A => C16-KDO2-lipid A. Palmitoylphosphatidylcholine + KDO2-lipid A <=> 2-Acyl-sn-glycero-3-phosphocholine + C16-KDO2-lipid A (R12211, EC 2.3.1.251). Catalysed by lipid IVA palmitoyltransferase: BTA34_09545.
- Octadecanoyl-[acyl-carrier protein] + H. pylori KDO2-lipid IVA <=> Stearoyl-KDO2-lipid IVA + Acyl-carrier protein (R12193, EC 2.3.1.-). Catalysed by Kdo2-lipid IVA lauroyltransferase/acyltransferase: BTA34_10065.
- 3-Deoxy-D-manno-octulosonyl-lipid IV(A) + CMP-3-deoxy-D-manno-octulosonate <=> Di[3-deoxy-D-manno-octulosonyl]-lipid IV(A) + CMP (R06285, EC 2.4.99.13). Catalysed by 3-deoxy-D-manno-octulosonic-acid transferase: BTA34_17025.

Other genes on the map
- BTA34_17055: lipopolysaccharide heptosyltransferase 1 [K02841; EC 2.4.99.23]
- BTA34_17060: ADP-heptose--LPS heptosyltransferase [K02843; EC 2.4.99.24]
- BTA34_17040: putative lipopolysaccharide heptosyltransferase III [K02849; EC 2.4.99.25]
- BTA34_14225: glycosyltransferase [K19354; EC 2.4.1.-]
- BTA34_17035: glycosyl transferase family 1 [K02844; EC 2.4.1.-]
- BTA34_17005: ligase [K02847; EC 2.4.99.26]

Modules complete in this genome
- KDO2-lipid A biosynthesis, Raetz pathway, LpxL-LpxM type (M00060)
